Fatty acid beta-oxidation in Planococcus halocryophilus

Class: Lipid metabolism. Proteins placed by automatic annotation (unreviewed entries).

Member: 3-hydroxyacyl-CoA dehydrogenase (EC 1.1.1.35). Genes: BBI08_01225 (A0A1C7DMG0)
  a (3S)-3-hydroxyacyl-CoA + NAD(+) = a 3-oxoacyl-CoA + NADH + H(+) [RHEA:22432]
